Organism: Apibacter mensalis. Proteins placed by automatic annotation (unreviewed entries).

Sub-pathway: (S)-3-hydroxy-3-methylglutaryl-CoA from (R)-mevalonate
Step 1 of 1: hydroxymethylglutaryl-CoA reductase (EC 1.1.1.88). Genes: Ga0061079_1062 (A0A0X3APC2)
  (R)-mevalonate + 2 NAD(+) + CoA = (3S)-3-hydroxy-3-methylglutaryl-CoA + 2 NADH + 2 H(+) [RHEA:14833]

Pathway: (R)-mevalonate degradation (metabolic intermediate metabolism) in Apibacter mensalis.
